Organism: Utricularia gibba
Source: MapMan bin assignment (PLAZA 5.0)

Genes assigned to this bin (1):
- unitig_22.g6354

MapMan bin: RNA biosynthesis > DNA-dependent RNA polymerase (Pol) complexes > Pol I-V shared regulatory components > subunit 9
Identifier: 15.1.6.7
Parent bin: RNA biosynthesis > DNA-dependent RNA polymerase (Pol) complexes > Pol I-V shared regulatory components
